A KEGG organism pathway
Organism: Croceicoccus marinus (Prokaryotes > Bacteria > Alphaproteobacteria > Croceicoccus)
Derived from the reference map by orthology, which does not show that the pathway is active here.

[Interactions and regulation (reference wiring, genes placed by orthology)]
  The complex of A9D14_06925 [fliN] + A9D14_06920 [fliM] + A9D14_06890 [fliG] acts indirectly on A9D14_06790 [motA]/A9D14_06850 [motA].

[Genes]
  A9D14_03480: chemotaxis protein CheB [K03412; EC 3.1.1.61, 3.5.1.44]
  A9D14_03475: chemotaxis protein CheR [K00575; EC 2.1.1.80]
  A9D14_06890: flagellar motor switch protein FliG [K02410]
  A9D14_06920: hypothetical protein [K02416]
  A9D14_06925: flagellar motor switch protein FliN [K02417]
  A9D14_06790: hypothetical protein [K02556]
  A9D14_06850: flagellar motor stator protein MotA [K02556]

Name of this pathway: Bacterial chemotaxis - Croceicoccus marinus
KEGG pathway cman02030
Class: Cellular Processes > Cell motility
